A KEGG organism pathway
Organism: Kingella oralis (Prokaryotes > Bacteria > Betaproteobacteria > Kingella)
Derived from the reference map by orthology, which does not show that the pathway is active here.
Only part of this genome's gene assignments is listed here.

Interactions and regulation (reference wiring, genes placed by orthology)
iscS activates H3L93_01275 [tusA].
iscS activates H3L93_01570 [moeB].

Genes
mnmA (H3L93_06120): tRNA-uridine 2-sulfurtransferase [K00566; EC 2.8.1.13]
H3L93_00730: molybdenum cofactor biosynthesis protein MoaE [K03635; EC 2.8.1.12]
moaC (H3L93_08865): cyclic pyranopterin monophosphate synthase [K03637; EC 4.6.1.17]
moaB (H3L93_08885): molybdopterin adenylyltransferase [K03638; EC 2.7.7.75]
moaA (H3L93_08890): GTP 3',8-cyclase [K03639; EC 4.1.99.22]
H3L93_01275: sulfurtransferase TusA family protein [K04085; EC 2.8.1.-]
iscS (H3L93_02490): cysteine desulfurase [K04487; EC 2.8.1.7]
H3L93_01570: HesA/MoeB/ThiF family protein [K21029; EC 2.7.7.80]

The pathway described above: Sulfur relay system - Kingella oralis
KEGG pathway koa04122
Class: Genetic Information Processing > Folding, sorting and degradation
